Solute transport > carrier-mediated transport > MFS superfamily > SP family > inositol transporter (INT)
Zostera marina, MapMan bin assignment (PLAZA 5.0)

Identifier: 24.2.2.1.3
Parent bin: Solute transport > carrier-mediated transport > MFS superfamily > SP family

Genes assigned to this bin (2):
- Zosma01g07160
- Zosma01g26070
